Organism: Rattus norvegicus (translated from human by orthology)
Evidence: text mining, prediction, high-throughput screens or automatic expansion of pathway diagrams; not curated as such by hand

Text-mined or predicted regulation:
- Transcription factors without a cited paper, each regulates transcription of [this gene product]: Fos, Gata2 [PAZAR, DoRothEA confidence D]

Target: C5h6orf163
Identifier: D3ZAP6